KEGG_ACETOLACTATE_SYNTHASE_I/II/III_LARGE_SUBUNIT
Populus trichocarpa, PlantGSEA

acetolactate synthase I/II/III large subunit

Genes (2):
- Potri.012G098300
- Potri.015G097200
